# Lipoic acid metabolism - Levilactobacillus brevis ATCC 367
KEGG pathway lbr00785
Organism: Levilactobacillus brevis ATCC 367 (Prokaryotes > Bacteria > Bacilli > Levilactobacillus)
Derived from the reference map by orthology, which does not show that the pathway is active here.
Class: Metabolism > Metabolism of cofactors and vitamins

Pyruvate oxidation, pyruvate => acetyl-CoA (module M00307, complete in this genome):
(1) Pyruvate + Thiamin diphosphate => 2-(alpha-Hydroxyethyl)thiamine diphosphate. Pyruvate + Thiamin diphosphate <=> 2-(alpha-Hydroxyethyl)thiamine diphosphate + CO2 (R00014, EC 1.2.4.1). Catalysed by pyruvate dehydrogenase E1 component subunit alpha: LVIS_1410; pyruvate dehydrogenase E1 component subunit beta: LVIS_1409.
(2) 2-(alpha-Hydroxyethyl)thiamine diphosphate + Enzyme N6-(lipoyl)lysine <=> [Dihydrolipoyllysine-residue acetyltransferase] S-acetyldihydrolipoyllysine + Thiamin diphosphate (R03270, EC 1.2.4.1). Catalysed by pyruvate dehydrogenase E1 component subunit alpha: LVIS_1410; pyruvate dehydrogenase E1 component subunit beta: LVIS_1409.
(3) [Dihydrolipoyllysine-residue acetyltransferase] S-acetyldihydrolipoyllysine => Acetyl-CoA + Enzyme N6-(dihydrolipoyl)lysine. Acetyl-CoA + Enzyme N6-(dihydrolipoyl)lysine <=> CoA + [Dihydrolipoyllysine-residue acetyltransferase] S-acetyldihydrolipoyllysine (R02569, EC 2.3.1.12). Catalysed by pyruvate dehydrogenase E2 component (dihydrolipoyllysine-residue acetyltransferase): LVIS_1408.
* Alternative to steps 1-3: Pyruvate => Acetyl-CoA. Pyruvate + CoA + NAD+ <=> Acetyl-CoA + CO2 + NADH + H+ (R00209, EC 1.2.1.104). Catalysed by pyruvate dehydrogenase E1 component subunit alpha: LVIS_1410; pyruvate dehydrogenase E1 component subunit beta: LVIS_1409; dihydrolipoyl dehydrogenase: LVIS_1407; pyruvate dehydrogenase E2 component (dihydrolipoyllysine-residue acetyltransferase): LVIS_1408.
(4) Enzyme N6-(dihydrolipoyl)lysine <=> Enzyme N6-(lipoyl)lysine. Enzyme N6-(dihydrolipoyl)lysine + NAD+ <=> Enzyme N6-(lipoyl)lysine + NADH + H+ (R07618, EC 1.8.1.4). Catalysed by dihydrolipoyl dehydrogenase: LVIS_1407.

Further reactions:
* Dihydrolipoylprotein => Enzyme N6-(dihydrolipoyl)lysine. Dihydrolipoylprotein + Lipoyl-carrier protein E2 <=> Glycine cleavage system H + Enzyme N6-(dihydrolipoyl)lysine (R12432, EC 2.3.1.204). Catalysed by lipoyl-[GcvH]:protein N-lipoyltransferase: LVIS_0483.
* Dihydrolipoylprotein <=> Lipoylprotein. Dihydrolipoylprotein + NAD+ <=> Lipoylprotein + NADH + H+ (R03815, EC 1.8.1.4). Catalysed by dihydrolipoyl dehydrogenase: LVIS_1407.
* (R)-Lipoate => Lipoyl-AMP. ATP + (R)-Lipoate <=> Diphosphate + Lipoyl-AMP (R07770, EC 6.3.1.20). Catalysed by lipoate---protein ligase: LVIS_0180, LVIS_1647, LVIS_1950.
* Octanoic acid => [Lipoyl-carrier protein E2]-N6-octanoyl-L-lysine. ATP + Octanoic acid + Lipoyl-carrier protein E2 <=> [Lipoyl-carrier protein E2]-N6-octanoyl-L-lysine + AMP + Diphosphate (R12429, EC 6.3.1.20). Catalysed by lipoate---protein ligase: LVIS_0180, LVIS_1647, LVIS_1950.
* (R)-Lipoate => Lipoylprotein. ATP + (R)-Lipoate + Glycine cleavage system H <=> Lipoylprotein + AMP + Diphosphate (R12433, EC 6.3.1.20). Catalysed by lipoate---protein ligase: LVIS_0180, LVIS_1647, LVIS_1950.
* Dihydrolipoate => Dihydrolipoyl-AMP. ATP + Dihydrolipoate <=> Dihydrolipoyl-AMP + Diphosphate (R12434). Catalysed by lipoate---protein ligase: LVIS_0180, LVIS_1647, LVIS_1950.
* (R)-Lipoate => Enzyme N6-(lipoyl)lysine. ATP + (R)-Lipoate + Lipoyl-carrier protein E2 <=> Enzyme N6-(lipoyl)lysine + AMP + Diphosphate (R12449, EC 6.3.1.20). Catalysed by lipoate---protein ligase: LVIS_0180, LVIS_1647, LVIS_1950.

Other genes on the map:
* LVIS_1951: Glycine cleavage system H protein (lipoate-binding) [K02437]

Modules complete in this genome:
* Pyruvate oxidation, pyruvate => acetyl-CoA (M00307)
